Phosphatidylglycerol biosynthesis in beta proteobacterium KB13

Class: Phospholipid metabolism. Proteins placed by automatic annotation (unreviewed entries).

Sub-pathway: phosphatidylglycerol from CDP-diacylglycerol
Step 2 of 2: phosphatidylglycerophosphatase (EC 3.1.3.27). Genes: pgpA (KB13_213, B6BWK6)
  a 1,2-diacyl-sn-glycero-3-phospho-(1'-sn-glycero-3'-phosphate) + H2O = a 1,2-diacyl-sn-glycero-3-phospho-(1'-sn-glycerol) + phosphate [RHEA:33751]
